Organism: Halopseudomonas nanhaiensis SCS 2-3, genome GCF_020025155.1 (Gammaproteobacteria); 2 of 3 orthologous groups of one pathway present.

- LipA, Lipoate synthase (COG0320; EC 2.8.1.8): KEM63_RS04185 (WP_223654945.1, 331 aa)
- LipB, Lipoate-protein ligase B (COG0321; EC 2.3.1.181): KEM63_RS04180 (WP_223654944.1, 209 aa)
Not found in this genome: LplA (COG0095)

Pathway or system: Lipoate biosynthesis.
